Protoporphyrin-IX biosynthesis in Flavivirga aquatica

Class: Porphyrin-containing compound metabolism. Proteins placed by automatic annotation (unreviewed entries).

Sub-pathway: 5-aminolevulinate from L-glutamyl-tRNA(Glu)
Step 1 of 2: glutamyl-tRNA reductase (EC 1.2.1.70). Genes: hemA (A8C32_19290, A0A1E5T465)
  (S)-4-amino-5-oxopentanoate + tRNA(Glu) + NADP(+) = L-glutamyl-tRNA(Glu) + NADPH + H(+) [RHEA:12344]
Step 2 of 2: glutamate-1-semialdehyde 2,1-aminomutase (EC 5.4.3.8). Genes: hemL (A8C32_14110, A0A1E5TCB6)
  (S)-4-amino-5-oxopentanoate = 5-aminolevulinate [RHEA:14265]

Sub-pathway: coproporphyrinogen-III from 5-aminolevulinate
Step 1 of 4: porphobilinogen synthase (EC 4.2.1.24). Genes: A8C32_19240 (A0A1E5T460)
  2 5-aminolevulinate = porphobilinogen + 2 H2O + H(+) [RHEA:24064]
Step 4 of 4: uroporphyrinogen decarboxylase (EC 4.1.1.37). Genes: hemE (A8C32_19280, A0A1E5T474)
  uroporphyrinogen III + 4 H(+) = coproporphyrinogen III + 4 CO2 [RHEA:19865]

Sub-pathway: protoporphyrinogen-IX from coproporphyrinogen-III (AdoMet route)
Step 1 of 1: coproporphyrinogen dehydrogenase (EC 1.3.98.3). Genes: A8C32_08075 (A0A1E5SJ18)
  coproporphyrinogen III + 2 S-adenosyl-L-methionine = protoporphyrinogen IX + 2 5'-deoxyadenosine + 2 L-methionine + 2 CO2 [RHEA:15425]

Sub-pathway: protoporphyrin-IX from protoporphyrinogen-IX
Step 1 of 1. Genes: A8C32_19315 (A0A1E5T4H5)
  protoporphyrinogen IX + 3 A = protoporphyrin IX + 3 AH2 [RHEA:62000]
